Pathway: Histidine metabolism - Aquifex aeolicus
KEGG pathway aae00340
Organism: Aquifex aeolicus (Prokaryotes > Bacteria > Aquificota > Aquifex)
Derived from the reference map by orthology, which does not show that the pathway is active here.
Class: Metabolism > Amino acid metabolism

[Histidine biosynthesis, PRPP => histidine (module M00026, partly present)]
Step 1: 5-Phospho-alpha-D-ribose 1-diphosphate <=> 1-(5-Phospho-D-ribosyl)-ATP. 1-(5-Phospho-D-ribosyl)-ATP + Diphosphate <=> ATP + 5-Phospho-alpha-D-ribose 1-diphosphate (R01071, EC 2.4.2.17). Catalysed by ATP phosphoribosyltransferase: hisG (aq_1613); ATP phosphoribosyltransferase regulatory subunit: hisS2 (aq_1155).
Step 2: 1-(5-Phospho-D-ribosyl)-ATP => Phosphoribosyl-AMP. 1-(5-Phospho-D-ribosyl)-ATP + H2O <=> Phosphoribosyl-AMP + Diphosphate (R04035, EC 3.6.1.31). Catalysed by phosphoribosyl-AMP cyclohydrolase / phosphoribosyl-ATP pyrophosphohydrolase: hisIE (aq_1968).
Step 3: Phosphoribosyl-AMP => 5-(5-Phospho-D-ribosylaminoformimino)-1-(5-phosphoribosyl)-imidazole-4-carboxamide. Phosphoribosyl-AMP + H2O <=> 5-(5-Phospho-D-ribosylaminoformimino)-1-(5-phosphoribosyl)-imidazole-4-carboxamide (R04037, EC 3.5.4.19). Catalysed by phosphoribosyl-AMP cyclohydrolase / phosphoribosyl-ATP pyrophosphohydrolase: hisIE.
Step 4: 5-(5-Phospho-D-ribosylaminoformimino)-1-(5-phosphoribosyl)-imidazole-4-carboxamide <=> N-(5'-Phospho-D-1'-ribulosylformimino)-5-amino-1-(5''-phospho-D-ribosyl)-4-imidazolecarboxamide (R04640, EC 5.3.1.16). Catalysed by phosphoribosylformimino-5-aminoimidazole carboxamide ribotide isomerase: hisA (aq_1303).
Step 5: N-(5'-Phospho-D-1'-ribulosylformimino)-5-amino-1-(5''-phospho-D-ribosyl)-4-imidazolecarboxamide => D-erythro-1-(Imidazol-4-yl)glycerol 3-phosphate. N-(5'-Phospho-D-1'-ribulosylformimino)-5-amino-1-(5''-phospho-D-ribosyl)-4-imidazolecarboxamide + L-Glutamine <=> D-erythro-1-(Imidazol-4-yl)glycerol 3-phosphate + 1-(5'-Phosphoribosyl)-5-amino-4-imidazolecarboxamide + L-Glutamate (R04558, EC 4.3.2.10). Catalysed by imidazole glycerol-phosphate synthase subunit HisF: hisF (aq_181); imidazole glycerol-phosphate synthase subunit HisH: hisH (aq_732).
Step 6: D-erythro-1-(Imidazol-4-yl)glycerol 3-phosphate => 3-(Imidazol-4-yl)-2-oxopropyl phosphate. D-erythro-1-(Imidazol-4-yl)glycerol 3-phosphate <=> 3-(Imidazol-4-yl)-2-oxopropyl phosphate + H2O (R03457, EC 4.2.1.19). Catalysed by imidazoleglycerol-phosphate dehydratase: hisB (aq_039).
Step 7: 3-(Imidazol-4-yl)-2-oxopropyl phosphate <=> L-Histidinol phosphate. L-Histidinol phosphate + 2-Oxoglutarate <=> 3-(Imidazol-4-yl)-2-oxopropyl phosphate + L-Glutamate (R03243, EC 2.6.1.9). Catalysed by histidinol-phosphate aminotransferase: hisC (aq_2084).
Step 8: L-Histidinol phosphate => L-Histidinol. Reaction R03013. No gene is listed for this step.
Step 9: L-Histidinol => L-Histidinal. L-Histidinol + NAD+ <=> L-Histidinal + NADH + H+ (R03012, EC 1.1.1.23). Catalysed by histidinol dehydrogenase: hisD (aq_782).
Step 10: L-Histidinal => L-Histidine. L-Histidinal + H2O + NAD+ <=> L-Histidine + NADH + H+ (R01163, EC 1.1.1.23). Catalysed by histidinol dehydrogenase: hisD.
